Organism: Oncorhynchus tshawytscha. Proteins placed by automatic annotation (unreviewed entries).

Member: aminocarboxymuconate-semialdehyde decarboxylase (EC 4.1.1.45). Genes: ACMSD (A0A8C8FGB7)
  (2Z,4Z)-2-amino-3-carboxymuconate 6-semialdehyde + H(+) = 2-aminomuconate 6-semialdehyde + CO2 [RHEA:16557]

Pathway: quinolate metabolism (secondary metabolite metabolism) in Oncorhynchus tshawytscha.
